One subsystem of Gut microbiome atlas model msp_0024, a genome-scale metabolic model of Hungatella effluvii (metagenomic species pangenome msp_0024): 22 reactions.
The model file names no subsystems; reactions are grouped by the subsystem or pathway that their identifiers have in BiGG, VMH, KEGG or MetaCyc, so a group may be only a fragment of its pathway.

1. NAD+ phosphohydrolase, EC 3.6.1.22, 3.6.1.9
   H2O + NAD -> AMP + Nicotinamide ribonucleotide  (cytosol)

2. ATP:nicotinamide-nucleotide adenylyltransferase, EC 2.7.7.1, 2.7.7.18
   ATP + Nicotinamide ribonucleotide <-> NAD + PPi  (cytosol)

3. Nicotinamide-D-ribonucleotide amidohydrolase, EC 3.5.1.42
   H2O + Nicotinamide ribonucleotide -> NH3 + Nicotinate ribonucleotide  (cytosol)

4. Nicotinate D-ribonucleotide:pyrophosphate phosphoribosyltransferase, EC 2.4.2.11
   PPi + Nicotinate ribonucleotide <-> H+ + PRPP + Niacin  (cytosol)

5. Nicotinate-nucleotide:pyrophosphate phosphoribosyltransferase, EC 2.4.2.19
   CO2 + PPi + Nicotinate ribonucleotide <-> 2 H+ + PRPP + Quinolinate  (cytosol)

6. Nicotinate D-ribonucleoside:orthophosphate ribosyltransferase, EC 2.4.2.1
   Phosphate + Nicotinate D-ribonucleoside <-> Niacin + Ribose 1-phosphate  (cytosol)

7. N-Ribosylnicotinamide:orthophosphate ribosyltransferase, EC 2.4.2.1
   Phosphate + N-Ribosylnicotinamide <-> Nicotinamide + Ribose 1-phosphate  (cytosol)

8. Nicotinamide amidohydrolase, EC 3.5.1.19
   H2O + Nicotinamide -> NH3 + Niacin  (cytosol)

9. ATP:nicotinamide-nucleotide adenylyltransferase, EC 2.7.7.1, 2.7.7.18
   ATP + Nicotinate ribonucleotide <-> PPi + Deamido-NAD  (cytosol)

10. Deamido-NAD+:L-glutamine amido-ligase (AMP-forming), EC 6.3.5.1
   H2O + ATP + L-Glutamine + Deamido-NAD -> NAD + PPi + AMP + L-Glutamate  (cytosol)

11. Deamino-NAD+ nucleotidohydrolase, EC 3.6.1.9, 3.6.1.22
   H2O + Deamido-NAD -> AMP + Nicotinate ribonucleotide  (cytosol)

12. Nicotinate D-ribonucleotide phosphohydrolase, EC 3.1.3.5
   H2O + Nicotinate ribonucleotide -> Phosphate + H+ + Nicotinate D-ribonucleoside  (cytosol)

13. Nicotinamide ribonucleotide phosphohydrolase, EC 3.1.3.5
   H2O + Nicotinamide ribonucleotide -> Phosphate + H+ + N-Ribosylnicotinamide  (cytosol)

14. N-Ribosylnicotinamide ribohydrolase, EC 3.2.2.1
   H2O + N-Ribosylnicotinamide -> H+ + D-Ribose + Nicotinamide  (cytosol)

15. ATP:NAD+ 2'-phosphotransferase, EC 2.7.1.23
   ATP + NAD -> NADP + ADP  (cytosol)

16. L-aspartate oxidase, EC 1.4.3.16
   O2 + L-Aspartate -> H2O2 + H+ + Iminoaspartate  (cytosol)

17. 2,3-Dimethylmalate pyruvate-lyase, EC 4.1.3.32
   2,3-Dimethylmalate -> Pyruvate + Propionate  (cytosol)

18. nicotinate:NADP+ 6-oxidoreductase (hydroxylating), EC 1.17.1.5
   NADPH + H+ + 6-Hydroxynicotinate -> H2O + NADP + Niacin  (cytosol)

19. 2,3-Dimethylmalate hydro-lyase, EC 4.2.1.85
   2,3-Dimethylmalate <-> H2O + Dimethylmaleic acid  (cytosol)

20. Pyrazinamidase, EC 3.5.1.-
   H2O + Maleamate -> NH3 + Maleate  (cytosol)

21. L-aspartate:NADP+ oxidoreductase (deaminating), EC 1.4.1.21
   NADP + L-Aspartate -> NADPH + 2 H+ + Iminoaspartate  (cytosol)

22. L-aspartate:NAD+ oxidoreductase (deaminating), EC 1.4.1.21
   NAD + L-Aspartate -> NADH + 2 H+ + Iminoaspartate  (cytosol)

Subsystem: Nicotinate and nicotinamide metabolism